IMP biosynthesis via de novo pathway in Egibacter rhizosphaerae

Class: Purine metabolism. Proteins placed by automatic annotation (unreviewed entries).

Sub-pathway: IMP from 5-formamido-1-(5-phospho-D-ribosyl)imidazole-4-carboxamide
Step 1 of 1: IMP cyclohydrolase (EC 3.5.4.10); phosphoribosylaminoimidazolecarboxamide formyltransferase (EC 2.1.2.3). Genes: purH (ER308_14255, A0A411YHM6)
  IMP + H2O = 5-formamido-1-(5-phospho-D-ribosyl)imidazole-4-carboxamide [RHEA:18445]
  (6R)-10-formyltetrahydrofolate + 5-amino-1-(5-phospho-beta-D-ribosyl)imidazole-4-carboxamide = 5-formamido-1-(5-phospho-D-ribosyl)imidazole-4-carboxamide + (6S)-5,6,7,8-tetrahydrofolate [RHEA:22192]

Sub-pathway: N(1)-(5-phospho-D-ribosyl)glycinamide from 5-phospho-alpha-D-ribose 1-diphosphate
Step 1 of 2: amidophosphoribosyltransferase (EC 2.4.2.14). Genes: purF (ER308_11820, A0A411YG41)
  5-phospho-beta-D-ribosylamine + L-glutamate + diphosphate = 5-phospho-alpha-D-ribose 1-diphosphate + L-glutamine + H2O [RHEA:14905]
Step 2 of 2: phosphoribosylamine--glycine ligase (EC 6.3.4.13). Genes: purD (ER308_11720, A0A411YFX1)
  5-phospho-beta-D-ribosylamine + glycine + ATP = N(1)-(5-phospho-beta-D-ribosyl)glycinamide + ADP + phosphate + H(+) [RHEA:17453]

Sub-pathway: N(2)-formyl-N(1)-(5-phospho-D-ribosyl)glycinamide from N(1)-(5-phospho-D-ribosyl)glycinamide (10-formyl THF route)
Step 1 of 1: phosphoribosylglycinamide formyltransferase 1 (EC 2.1.2.2). Genes: purN (ER308_14250, A0A411YGZ9)
  N(1)-(5-phospho-beta-D-ribosyl)glycinamide + (6R)-10-formyltetrahydrofolate = N(2)-formyl-N(1)-(5-phospho-beta-D-ribosyl)glycinamide + (6S)-5,6,7,8-tetrahydrofolate + H(+) [RHEA:15053]

Sub-pathway: 5-amino-1-(5-phospho-D-ribosyl)imidazole from N(2)-formyl-N(1)-(5-phospho-D-ribosyl)glycinamide
Step 1 of 2: phosphoribosylformylglycinamidine synthase (EC 6.3.5.3). Genes: purL (ER308_11810, A0A411YGA7), purS (ER308_11795, A0A411YLF1)
  N(2)-formyl-N(1)-(5-phospho-beta-D-ribosyl)glycinamide + L-glutamine + ATP + H2O = 2-formamido-N(1)-(5-O-phospho-beta-D-ribosyl)acetamidine + L-glutamate + ADP + phosphate + H(+) [RHEA:17129]
Step 1 of 2: phosphoribosylformylglycinamidine synthase (EC 6.3.5.3); glutaminase (EC 3.5.1.2). Genes: purQ (ER308_11805, A0A411YG23)
  N(2)-formyl-N(1)-(5-phospho-beta-D-ribosyl)glycinamide + L-glutamine + ATP + H2O = 2-formamido-N(1)-(5-O-phospho-beta-D-ribosyl)acetamidine + L-glutamate + ADP + phosphate + H(+) [RHEA:17129]
  L-glutamine + H2O = L-glutamate + NH4(+) [RHEA:15889]
Step 2 of 2: phosphoribosylformylglycinamidine cyclo-ligase (EC 6.3.3.1). Genes: purM (ER308_11825, A0A411YFZ3)
  2-formamido-N(1)-(5-O-phospho-beta-D-ribosyl)acetamidine + ATP = 5-amino-1-(5-phospho-beta-D-ribosyl)imidazole + ADP + phosphate + H(+) [RHEA:23032]

Sub-pathway: 5-amino-1-(5-phospho-D-ribosyl)imidazole-4-carboxylate from 5-amino-1-(5-phospho-D-ribosyl)imidazole (N5-CAIR route)
Step 1 of 2: 5-(carboxyamino)imidazole ribonucleotide synthase (EC 6.3.4.18). Genes: purK (ER308_16895, A0A411YIG9)
  5-amino-1-(5-phospho-beta-D-ribosyl)imidazole + hydrogencarbonate + ATP = 5-carboxyamino-1-(5-phospho-D-ribosyl)imidazole + ADP + phosphate + 2 H(+) [RHEA:19317]
Step 2 of 2: 5-(carboxyamino)imidazole ribonucleotide mutase (EC 5.4.99.18). Genes: purE (ER308_16890, A0A411YLM5)
  5-carboxyamino-1-(5-phospho-D-ribosyl)imidazole + H(+) = 5-amino-1-(5-phospho-D-ribosyl)imidazole-4-carboxylate [RHEA:13193]

Sub-pathway: 5-amino-1-(5-phospho-D-ribosyl)imidazole-4-carboxamide from 5-amino-1-(5-phospho-D-ribosyl)imidazole-4-carboxylate
Step 1 of 2: phosphoribosylaminoimidazolesuccinocarboxamide synthase (EC 6.3.2.6). Genes: purC (ER308_11790, A0A411YG31)
  5-amino-1-(5-phospho-D-ribosyl)imidazole-4-carboxylate + L-aspartate + ATP = (2S)-2-[5-amino-1-(5-phospho-beta-D-ribosyl)imidazole-4-carboxamido]succinate + ADP + phosphate + 2 H(+) [RHEA:22628]
Step 2 of 2: adenylosuccinate lyase (EC 4.3.2.2). Genes: ER308_11740 (A0A411YG62)
  (2S)-2-[5-amino-1-(5-phospho-beta-D-ribosyl)imidazole-4-carboxamido]succinate = 5-amino-1-(5-phospho-beta-D-ribosyl)imidazole-4-carboxamide + fumarate [RHEA:23920]
  N(6)-(1,2-dicarboxyethyl)-AMP = fumarate + AMP [RHEA:16853]
